Translation factors in Tabrizicola piscis K13M18

Genome GCF_003940805.1 (Alphaproteobacteria); 11 of 21 orthologous groups present.

- TufA, Translation elongation factor EF-Tu, a GTPase (COG0050): EI545_RS08100 (WP_125325003.1, 391 aa)
- Pth, Peptidyl-tRNA hydrolase (COG0193; EC 3.1.1.29): EI545_RS07495 (WP_125324895.1, 232 aa)
- PrfA, Protein chain release factor RF1 (COG0216): EI545_RS00775 (WP_125323691.1, 351 aa)
- Efp, Translation elongation factor P (EF-P)/translation initiation factor 5A (eIF-5A) (COG0231): EI545_RS19020 (WP_125326939.1, 187 aa), EI545_RS20060 (WP_125327126.1, 188 aa)
- Tsf, Translation elongation factor EF-Ts (COG0264): EI545_RS00170 (WP_125323548.1, 302 aa)
- InfC, Translation initiation factor IF-3 (COG0290): EI545_RS01335 (WP_245990389.1, 150 aa)
- InfA, Translation initiation factor IF-1 (COG0361): EI545_RS15850 (WP_050523081.1, 72 aa)
- FusA, Translation elongation factor EF-G, a GTPase (COG0480): EI545_RS08105 (WP_125325004.1, 707 aa)
- InfB, Translation initiation factor IF-2, a GTPase (COG0532): EI545_RS10560 (WP_125325440.1, 862 aa)
- PrfB, Protein chain release factor PrfB (COG1186): EI545_RS02900 (WP_125324076.1, 140 aa), EI545_RS19850 (WP_125327084.1, 375 aa)
- PrfC, Peptide chain release factor RF-3 (COG4108): EI545_RS03395 (WP_125327221.1, 531 aa)
Not found in this genome: SUI1 (COG0023), SUI2 (COG1093), GCD2 (COG1184), eRF1 (COG1503), GCD7 (COG1601), TIF6 (COG1976), EFB1 (COG2092), SelB (COG3276), TEF1 (COG5256), GCD11 (COG5257)
